MapMan bin: Vesicle trafficking > post-Golgi trafficking > target membrane fusion > regulation
Species: Citrus clementina
Database: MapMan bin assignment (PLAZA 5.0)
Identifier: 22.3.5.2
Parent bin: Vesicle trafficking > post-Golgi trafficking > target membrane fusion
Child terms with annotated genes: Vesicle trafficking > post-Golgi trafficking > target membrane fusion > regulation > regulatory protein (VPS45) (1); Vesicle trafficking > post-Golgi trafficking > target membrane fusion > regulation > tethering factor (TNO1) (1); Vesicle trafficking > post-Golgi trafficking > target membrane fusion > regulation > regulatory protein (TMS) (3); Vesicle trafficking > post-Golgi trafficking > target membrane fusion > regulation > regulatory ATPase (NSF/SEC18) (1); Vesicle trafficking > post-Golgi trafficking > target membrane fusion > regulation > regulatory protein (alpha-SNAP/SEC17) (1)

Vesicle trafficking > post-Golgi trafficking > target membrane fusion > regulation > regulatory protein (VPS45) (1):
LOC18042018

Vesicle trafficking > post-Golgi trafficking > target membrane fusion > regulation > tethering factor (TNO1) (1):
LOC18044536

Vesicle trafficking > post-Golgi trafficking > target membrane fusion > regulation > regulatory protein (TMS) (3):
- LOC18045109 (uncharacterized LOC18045109)
- LOC18039029 (uncharacterized LOC18039029)
- LOC18037342 (uncharacterized LOC18037342)

Vesicle trafficking > post-Golgi trafficking > target membrane fusion > regulation > regulatory ATPase (NSF/SEC18) (1):
- LOC18038676 (vesicle-fusing ATPase)

Vesicle trafficking > post-Golgi trafficking > target membrane fusion > regulation > regulatory protein (alpha-SNAP/SEC17) (1):
LOC18045141
